Peptidoglycan biosynthesis in Aquisalinus flavus

Class: Cell wall biogenesis. Proteins placed by automatic annotation (unreviewed entries).

Member: D-alanine--D-alanine ligase (EC 6.3.2.4). Genes: ddl (GCM10011342_06130, A0A8J2V544)
  2 D-alanine + ATP = D-alanyl-D-alanine + ADP + phosphate + H(+) [RHEA:11224]
Member: UDP-N-acetylmuramate dehydrogenase (EC 1.3.1.98). Genes: murB (GCM10011342_06120, A0A8J2V3W4)
  UDP-N-acetyl-alpha-D-muramate + NADP(+) = UDP-N-acetyl-3-O-(1-carboxyvinyl)-alpha-D-glucosamine + NADPH + H(+) [RHEA:12248]
Member: UDP-N-acetylmuramoyl-L-alanine--D-glutamate ligase (EC 6.3.2.9). Genes: murD (GCM10011342_16240, A0A8J2V1J6)
  UDP-N-acetyl-alpha-D-muramoyl-L-alanine + D-glutamate + ATP = UDP-N-acetyl-alpha-D-muramoyl-L-alanyl-D-glutamate + ADP + phosphate + H(+) [RHEA:16429]
Member: UDP-N-acetylglucosamine 1-carboxyvinyltransferase (EC 2.5.1.7). Genes: murA (GCM10011342_07000, A0A8J2V4U3)
  phosphoenolpyruvate + UDP-N-acetyl-alpha-D-glucosamine = UDP-N-acetyl-3-O-(1-carboxyvinyl)-alpha-D-glucosamine + phosphate [RHEA:18681]
Member: UDP-N-acetylmuramate--L-alanine ligase (EC 6.3.2.8). Genes: murC (GCM10011342_06110, A0A8J2Y372)
  UDP-N-acetyl-alpha-D-muramate + L-alanine + ATP = UDP-N-acetyl-alpha-D-muramoyl-L-alanine + ADP + phosphate + H(+) [RHEA:23372]
Member: UDP-N-acetylmuramoyl-L-alanyl-D-glutamate--2,6-diaminopimelate ligase (EC 6.3.2.13). Genes: murE (GCM10011342_06050, A0A8J2Y4Q6)
  UDP-N-acetyl-alpha-D-muramoyl-L-alanyl-D-glutamate + meso-2,6-diaminopimelate + ATP = UDP-N-acetyl-alpha-D-muramoyl-L-alanyl-gamma-D-glutamyl-meso-2,6-diaminopimelate + ADP + phosphate + H(+) [RHEA:23676]
Member: peptidoglycan glycosyltransferase (EC 2.4.99.28). Genes: rodA (GCM10011342_08110, A0A8J2V1M3), GCM10011342_08400 (A0A8J2V4E6), GCM10011342_11530 (A0A8J2V5N3), pbpC (GCM10011342_19600, A0A8J2V5U7), GCM10011342_14530 (A0A8J2V5W4), pbpC (GCM10011342_17600, A0A8J2Y569), mtgA (GCM10011342_03370, A0A8J2Y760)
  [GlcNAc-(1->4)-Mur2Ac(oyl-L-Ala-gamma-D-Glu-L-Lys-D-Ala-D-Ala)](n)-di-trans,octa-cis-undecaprenyl diphosphate + beta-D-GlcNAc-(1->4)-Mur2Ac(oyl-L-Ala-gamma-D-Glu-L-Lys-D-Ala-D-Ala)-di-trans,octa-cis-undecaprenyl diphosphate = [GlcNAc-(1->4)-Mur2Ac(oyl-L-Ala-gamma-D-Glu-L-Lys-D-Ala-D-Ala)](n+1)-di-trans,octa-cis-undecaprenyl diphosphate + di-trans,octa-cis-undecaprenyl diphosphate + H(+) [RHEA:23708]
Member: UDP-N-acetylmuramoyl-tripeptide--D-alanyl-D-alanine ligase (EC 6.3.2.10). Genes: murF (GCM10011342_06060, A0A8J2Y692)
  D-alanyl-D-alanine + UDP-N-acetyl-alpha-D-muramoyl-L-alanyl-gamma-D-glutamyl-meso-2,6-diaminopimelate + ATP = UDP-N-acetyl-alpha-D-muramoyl-L-alanyl-gamma-D-glutamyl-meso-2,6-diaminopimeloyl-D-alanyl-D-alanine + ADP + phosphate + H(+) [RHEA:28374]
Member: phospho-N-acetylmuramoyl-pentapeptide-transferase (EC 2.7.8.13). Genes: mraY (GCM10011342_06070, A0A8J2Y7B7)
  UDP-N-acetyl-alpha-D-muramoyl-L-alanyl-gamma-D-glutamyl-meso-2,6-diaminopimeloyl-D-alanyl-D-alanine + di-trans,octa-cis-undecaprenyl phosphate = di-trans,octa-cis-undecaprenyl diphospho-N-acetyl-alpha-D-muramoyl-L-alanyl-D-glutamyl-meso-2,6-diaminopimeloyl-D-alanyl-D-alanine + UMP [RHEA:28386]
Member: undecaprenyldiphospho-muramoylpentapeptide beta-N-acetylglucosaminyltransferase (EC 2.4.1.227). Genes: murG (GCM10011342_06100, A0A8J2V4S3)
  di-trans,octa-cis-undecaprenyl diphospho-N-acetyl-alpha-D-muramoyl-L-alanyl-D-glutamyl-meso-2,6-diaminopimeloyl-D-alanyl-D-alanine + UDP-N-acetyl-alpha-D-glucosamine = di-trans,octa-cis-undecaprenyl diphospho-[N-acetyl-alpha-D-glucosaminyl-(1->4)]-N-acetyl-alpha-D-muramoyl-L-alanyl-D-glutamyl-meso-2,6-diaminopimeloyl-D-alanyl-D-alanine + UDP + H(+) [RHEA:31227]
Member: UDP-N-acetyl-alpha-D-muramoyl-L-alanyl-L-glutamate epimerase (EC 5.1.1.23). Genes: murL (GCM10011342_16230, A0A8J2Y6C1)
  UDP-N-acetyl-alpha-D-muramoyl-L-alanyl-L-glutamate + ATP + H2O = UDP-N-acetyl-alpha-D-muramoyl-L-alanyl-D-glutamate + AMP + diphosphate + H(+) [RHEA:58812]
Other members. Genes: GCM10011342_10540 (A0A8J2V185), mviN (GCM10011342_19520, A0A8J2V343), GCM10011342_16130 (A0A8J2V6P8)
